One subsystem of AGORA2 Ochrobactrum anthropi CTS 325, a genome-scale metabolic model of Ochrobactrum anthropi CTS 325, version 2.01: 11 reactions and 12 genes.
Reactions are grouped by the subsystem they have in other AGORA2 strains.

reaction | equation | compartment | EC | gene rule | PMID
adenylsuccinate lyase | N6-(1,2-Dicarboxyethyl)-AMP <=> AMP + Fumarate | cytoplasm | 4.3.2.2 | purB or Q7K_RS0119705 or Q7K_RS0119705 or purB | -
adenylosuccinate lyase | (S)-2-[5-Amino-1-(5-phospho-D-ribosyl)imidazole-4-carboxamido]succinate <=> 5-Amino-1-(5-Phospho-D-ribosyl)imidazole-4-carboxamide + Fumarate | cytoplasm | 4.3.2.2 | Q7K_RS0119705 or purB or Q7K_RS0119705 or purB | -
Phosphoribosylaminoimidazolecarboxamide Formyltransferase | 10-Formyltetrahydrofolate + 5-Amino-1-(5-Phospho-D-ribosyl)imidazole-4-carboxamide <=> 5-Formamido-1-(5-phospho-D-ribosyl)imidazole-4-carboxamide + 5,6,7,8-Tetrahydrofolate | cytoplasm | 2.1.2.3 | 1151114.3.4170_12.peg | -
IMP Cyclohydrolase | H2O + IMP <=> 5-Formamido-1-(5-phospho-D-ribosyl)imidazole-4-carboxamide | cytoplasm | 2.1.2.3, 3.5.4.10 | 1151114.3.4170_12.peg | -
Glutamine Phosphoribosyldiphosphate Amidotransferase | L-glutamine + H2O + 5-Phospho-alpha-D-ribose 1-diphosphate => L-glutamate + Diphosphate + 5-Phospho-beta-D-ribosylamine | cytoplasm | 2.4.2.14 | 1151114.3.941.peg | -
phosphoribosylglycinamide synthetase | ATP + Glycine + 5-Phospho-beta-D-ribosylamine => ADP + N1-(5-Phospho-D-ribosyl)glycinamide + H+ + phosphate | cytoplasm | 6.3.4.13 | 1151114.3.909.peg | -
phosphoribosylglycinamide formyltransferase, irreversible | 10-Formyltetrahydrofolate + N1-(5-Phospho-D-ribosyl)glycinamide => N2-Formyl-N1-(5-phospho-D-ribosyl)glycinamide + H+ + 5,6,7,8-Tetrahydrofolate | cytoplasm | 2.1.2.2 | 1151114.3.4383_3.peg | -
Phosphoribosylformylglycinamidine Synthase | ATP + N2-Formyl-N1-(5-phospho-D-ribosyl)glycinamide + L-glutamine + H2O => ADP + 2-(Formamido)-N1-(5-phospho-D-ribosyl)acetamidine + L-glutamate + H+ + phosphate | cytoplasm | 6.3.5.3 | 1151114.3.3858_5.peg or 1151114.3.3863_6.peg or 1151114.3.3864_7.peg | -
phosphoribosylaminoimidazole synthase | ATP + 2-(Formamido)-N1-(5-phospho-D-ribosyl)acetamidine => ADP + 5-amino-1-(5-phospho-D-ribosyl)imidazole + 2 H+ + phosphate | cytoplasm | 6.3.3.1 | 1151114.3.4384_8.peg | -
Phosphoribosylaminoimidazole carboxylase | 5-amino-1-(5-phospho-D-ribosyl)imidazole + ATP + Bicarbonate => 5-amino-1-(5-phospho-D-ribosyl)imidazole-4-carboxylate + ADP + H+ + phosphate | cytoplasm | 4.1.1.21 | 1151114.3.4100_9.peg | -
phosphoribosylaminoimidazolesuccinocarboxamide synthase | 5-amino-1-(5-phospho-D-ribosyl)imidazole-4-carboxylate + L-aspartate + ATP => (S)-2-[5-Amino-1-(5-phospho-D-ribosyl)imidazole-4-carboxamido]succinate + ADP + H+ + phosphate | cytoplasm | 6.3.2.6 | 1151114.3.3865_10.peg | -

Subsystem: Purine synthesis